Ribosome 30S subunit in Sporosarcina psychrophila DSM 6497

Genome GCF_001590685.1 (Bacilli); 21 of 21 orthologous groups present.

- RpsA, Ribosomal protein S1 (COG0539): AZE41_RS13580 (WP_067210400.1, 382 aa)
- RpsB, Ribosomal protein S2 (COG0052): AZE41_RS15395 (WP_067211184.1, 241 aa)
- RpsC, Ribosomal protein S3 (COG0092): AZE41_RS01470 (WP_067204763.1, 220 aa)
- RpsD, Ribosomal protein S4 or related protein (COG0522): AZE41_RS07535 (WP_067207545.1, 200 aa)
- RpsE, Ribosomal protein S5 (COG0098): AZE41_RS01525 (WP_067204791.1, 166 aa)
- RpsF, Ribosomal protein S6 (COG0360): AZE41_RS00175 (WP_067204117.1, 95 aa)
- RpsG, Ribosomal protein S7 (COG0049): AZE41_RS01415 (WP_067204733.1, 156 aa)
- RpsH, Ribosomal protein S8 (COG0096): AZE41_RS01510 (WP_067204783.1, 132 aa)
- RpsI, Ribosomal protein S9 (COG0103): AZE41_RS01605 (WP_067204837.1, 130 aa)
- RpsJ, Ribosomal protein S10 (COG0051): AZE41_RS01435 (WP_067204744.1, 102 aa)
- RpsK, Ribosomal protein S11 (COG0100): AZE41_RS01565 (WP_067204813.1, 129 aa)
- RpsL, Ribosomal protein S12 (COG0048): AZE41_RS01410 (WP_067204730.1, 140 aa)
- RpsM, Ribosomal protein S13 (COG0099): AZE41_RS01560 (WP_067204810.1, 121 aa)
- RpsN, Ribosomal protein S14 (COG0199): AZE41_RS01505 (WP_067204781.1, 61 aa)
- RpsO, Ribosomal protein S15P/S13E (COG0184): AZE41_RS15300 (WP_067211137.1, 89 aa)
- RpsP, Ribosomal protein S16 (COG0228): AZE41_RS15660 (WP_067211301.1, 90 aa)
- RpsQ, Ribosomal protein S17 (COG0186): AZE41_RS01485 (WP_067204770.1, 88 aa)
- RpsR, Ribosomal protein S18 (COG0238): AZE41_RS00185 (WP_067204122.1, 78 aa)
- RpsS, Ribosomal protein S19 (COG0185): AZE41_RS01460 (WP_067204757.1, 92 aa)
- RpsT, Ribosomal protein S20 (COG0268): AZE41_RS09080 (WP_067208317.1, 83 aa)
- RpsU, Ribosomal protein S21 (COG0828): AZE41_RS09190 (WP_067208368.1, 57 aa)
